Organism: Camelimonas lactis. Proteins placed by automatic annotation (unreviewed entries).

Sub-pathway: glutaryl-CoA from L-lysine
Step 6 of 6: dihydrolipoyllysine-residue succinyltransferase (EC 2.3.1.61). Genes: EV666_103134 (A0A4V2RXL8)
  N(6)-[(R)-dihydrolipoyl]-L-lysyl-[protein] + succinyl-CoA = N(6)-[(R)-S(8)-succinyldihydrolipoyl]-L-lysyl-[protein] + CoA [RHEA:15213]

Pathway: L-lysine degradation via saccharopine pathway (amino-acid degradation) in Camelimonas lactis.
